One subsystem of Alloclostridium_intestinigallinarum_corn_gapFilled_adapted (ParkinsonLab/Chicken_microbiome), a genome-scale metabolic model of Candidatus Alloclostridium intestinigallinarum: 3 reactions and 3 genes.

1. D-Glyceraldehyde-3-phosphate:NAD+ oxidoreductase(phosphorylating), EC 1.2.1.12
   Phosphate + NAD + Glyceraldehyde3-phosphate <-> H+ + NADH + 1,3-Bisphospho-D-glycerate  (cytosol)
   Genes: k141_375_2751_3794

2. ATP:3-phospho-D-glycerate 1-phosphotransferase, EC 2.7.2.3
   ATP + 3-Phosphoglycerate <-> ADP + 1,3-Bisphospho-D-glycerate  (cytosol)
   Genes: k141_142_1045_5

3. 2-Phospho-D-glycerate 2,3-phosphomutase, EC 5.4.2.12
   2-Phospho-D-glycerate <-> 3-Phosphoglycerate  (cytosol)
   Genes: k141_772_1885_371

Subsystem: Bifidobacterium shunt